One subsystem of EMBL GEMs Thermobifida cellulosilytica TB100, a genome-scale metabolic model of Thermobifida cellulosilytica TB100: 3 reactions and 3 genes.
The model file names no subsystems; reactions are grouped by the subsystem or pathway that their identifiers have in BiGG, VMH, KEGG or MetaCyc, so a group may be only a fragment of its pathway.

1. Alcohol dehydrogenase  glycerol  NADP, EC 1.1.1.72
   D-Glyceraldehyde + H+ + NADPH -> Glycerol + NADP+  (cytosol)
   Genes: WP_068757439.1

2. Dihydroxyacetone kinase, EC 2.7.1.29
   ATP + Dihydroxyacetone -> ADP + Dihydroxyacetone phosphate + H+  (cytosol)

3. D-Glyceraldehyde dehydrogenase, EC 1.2.1.3
   D-Glyceraldehyde + H2O + NAD+ -> (R)-Glycerate + 2 H+ + NADH  (cytosol)
   Genes: WP_068755832.1 or WP_068756091.1

Genes: WP_068757439.1, WP_068755832.1, WP_068756091.1

Subsystem: Glycerolipid metabolism